Pathway: Pentose phosphate pathway - Pseudomonas benzopyrenica
KEGG pathway pben00030
Organism: Pseudomonas benzopyrenica (Prokaryotes > Bacteria > other Gammaproteobacteria > Pseudomonas)
Derived from the reference map by orthology, which does not show that the pathway is active here.
Only part of this genome's gene assignments is listed here.
Class: Metabolism > Carbohydrate metabolism

Pentose phosphate pathway (Pentose phosphate cycle) (module M00004, complete in this genome)
1) beta-D-Glucose 6-phosphate => D-Glucono-1,5-lactone 6-phosphate. beta-D-Glucose 6-phosphate + NADP+ <=> D-Glucono-1,5-lactone 6-phosphate + NADPH + H+ (R02736, EC 1.1.1.363, 1.1.1.49). Catalysed by glucose-6-phosphate 1-dehydrogenase: zwf (V6W80_12005), zwf (V6W80_16115). Alternatively: beta-D-Glucose 6-phosphate + NAD+ <=> D-Glucono-1,5-lactone 6-phosphate + NADH + H+ (R10907, EC 1.1.1.363). Catalysed by glucose-6-phosphate 1-dehydrogenase: zwf.
2) D-Glucono-1,5-lactone 6-phosphate => 6-Phospho-D-gluconate. D-Glucono-1,5-lactone 6-phosphate + H2O <=> 6-Phospho-D-gluconate (R02035, EC 3.1.1.31). Catalysed by 6-phosphogluconolactonase: pgl (V6W80_12000).
3) 6-Phospho-D-gluconate => D-Ribulose 5-phosphate. 6-Phospho-D-gluconate + NADP+ <=> D-Ribulose 5-phosphate + CO2 + NADPH + H+ (R01528, EC 1.1.1.44). Catalysed by 6-phosphogluconate dehydrogenase: gnd (V6W80_16120). Alternatively: 6-Phospho-D-gluconate + NAD+ <=> D-Ribulose 5-phosphate + CO2 + NADH + H+ (R10221, EC 1.1.1.343). Catalysed by 6-phosphogluconate dehydrogenase: gnd.
4) D-Ribulose 5-phosphate <=> D-Xylulose 5-phosphate (R01529, EC 5.1.3.1). Catalysed by ribulose-phosphate 3-epimerase: rpe (V6W80_01900).
5) From the product of step 3: D-Ribulose 5-phosphate <=> D-Ribose 5-phosphate. D-Ribose 5-phosphate <=> D-Ribulose 5-phosphate (R01056, EC 5.3.1.6). Catalysed by ribose 5-phosphate isomerase A: rpiA (V6W80_20835).
6) D-Ribose 5-phosphate + D-Xylulose 5-phosphate <=> Sedoheptulose 7-phosphate + D-Glyceraldehyde 3-phosphate. Sedoheptulose 7-phosphate + D-Glyceraldehyde 3-phosphate <=> D-Ribose 5-phosphate + D-Xylulose 5-phosphate (R01641, EC 2.2.1.1). Catalysed by transketolase: V6W80_00355, V6W80_00360.
7) Sedoheptulose 7-phosphate + D-Glyceraldehyde 3-phosphate <=> D-Erythrose 4-phosphate + D-Fructose 6-phosphate (R08575, EC 2.2.1.2). Catalysed by transaldolase: tal (V6W80_11310); transaldolase / glucose-6-phosphate isomerase: V6W80_16125.
8) D-Erythrose 4-phosphate + D-Xylulose 5-phosphate <=> D-Fructose 6-phosphate + D-Glyceraldehyde 3-phosphate. D-Fructose 6-phosphate + D-Glyceraldehyde 3-phosphate <=> D-Erythrose 4-phosphate + D-Xylulose 5-phosphate (R01067, EC 2.2.1.1). Catalysed by transketolase: V6W80_00355, V6W80_00360.
9) D-Fructose 6-phosphate <=> alpha-D-Glucose 6-phosphate. alpha-D-Glucose 6-phosphate <=> D-Fructose 6-phosphate (R13199, EC 5.3.1.9). Catalysed by glucose-6-phosphate isomerase: pgi (V6W80_01980); transaldolase / glucose-6-phosphate isomerase: V6W80_16125.
10) alpha-D-Glucose 6-phosphate <=> beta-D-Glucose 6-phosphate (R02739, EC 5.3.1.9). Catalysed by glucose-6-phosphate isomerase: pgi; transaldolase / glucose-6-phosphate isomerase: V6W80_16125.

Further reactions
D-Fructose 1,6-bisphosphate <=> D-Glyceraldehyde 3-phosphate. D-Fructose 1,6-bisphosphate <=> Glycerone phosphate + D-Glyceraldehyde 3-phosphate (R01068, EC 4.1.2.13). Catalysed by fructose-bisphosphate aldolase, class II: fba (V6W80_22030).
6-Phospho-D-gluconate => 2-Dehydro-3-deoxy-6-phospho-D-gluconate. 6-Phospho-D-gluconate <=> 2-Dehydro-3-deoxy-6-phospho-D-gluconate + H2O (R02036, EC 4.2.1.12). Catalysed by phosphogluconate dehydratase: edd (V6W80_13135).
D-Ribose 5-phosphate <=> 5-Phospho-alpha-D-ribose 1-diphosphate. ATP + D-Ribose 5-phosphate <=> AMP + 5-Phospho-alpha-D-ribose 1-diphosphate (R01049, EC 2.7.6.1). Catalysed by ribose-phosphate pyrophosphokinase: V6W80_02760.
alpha-D-Glucose 6-phosphate <=> beta-D-Fructose 6-phosphate (R02740, EC 5.3.1.9). Catalysed by glucose-6-phosphate isomerase: pgi; transaldolase / glucose-6-phosphate isomerase: V6W80_16125.
D-Ribose <=> D-Ribose 5-phosphate. ATP + D-Ribose <=> ADP + D-Ribose 5-phosphate (R01051, EC 2.7.1.15). Catalysed by ribokinase: rbsK (V6W80_11925).
alpha-D-Ribose 1-phosphate <=> D-Ribose 5-phosphate (R01057, EC 5.4.2.2). Catalysed by phosphoglucomutase: pgm (V6W80_05345); phosphomannomutase / phosphoglucomutase: algC (V6W80_23330).
2-Deoxy-D-ribose 5-phosphate <=> D-Glyceraldehyde 3-phosphate. 2-Deoxy-D-ribose 5-phosphate <=> D-Glyceraldehyde 3-phosphate + Acetaldehyde (R01066, EC 4.1.2.4). Catalysed by deoxyribose-phosphate aldolase: deoC (V6W80_21110).
Deoxyribose <=> 2-Deoxy-D-ribose 5-phosphate. 2-Deoxy-D-ribose 5-phosphate + ADP <=> Deoxyribose + ATP (R02750, EC 2.7.1.15, 2.7.1.229). Catalysed by ribokinase: rbsK; deoxyribokinase: rbsK (V6W80_21130).

Modules complete in this genome
Pentose phosphate pathway (Pentose phosphate cycle) (M00004)
PRPP biosynthesis, ribose-5P => PRPP (M00005)
Pentose phosphate pathway, oxidative phase, glucose-6P => ribulose-5P (M00006)
Pentose phosphate pathway, non-oxidative phase, fructose-6P => ribose-5P (M00007)
Entner-Doudoroff pathway, glucose-6P => glyceraldehyde-3P + pyruvate (M00008)
